Organism: Aquilegia coerulea
Source: PlantRegMap
Method: promoter scan with the factor's binding motif, no further support

Genes with the motif in their promoter (859):
Aqcoe5G000700, Aqcoe5G050600, Aqcoe7G309600, Aqcoe5G227400, Aqcoe5G094000, Aqcoe7G157900, Aqcoe3G339800, Aqcoe3G429200, Aqcoe5G265900, Aqcoe3G330000, Aqcoe4G200100, Aqcoe5G088000, Aqcoe6G316900, Aqcoe2G368900, Aqcoe2G100400, Aqcoe1G301600, Aqcoe3G277000, Aqcoe7G442200, Aqcoe2G250500, Aqcoe2G052200, Aqcoe6G130400, Aqcoe7G018100, Aqcoe2G006300, Aqcoe2G337200, Aqcoe7G013500,
Aqcoe5G121700, Aqcoe2G243100, Aqcoe1G357000, Aqcoe1G132300, Aqcoe7G289700, Aqcoe2G004000, Aqcoe7G072100, Aqcoe5G130600, Aqcoe7G212800, Aqcoe4G000500, Aqcoe5G218700, Aqcoe6G006400, Aqcoe1G146500, Aqcoe2G381000, Aqcoe4G169100, Aqcoe3G437500, Aqcoe3G144800, Aqcoe5G296300, Aqcoe7G437400, Aqcoe7G046600, Aqcoe4G222300, Aqcoe3G120000, Aqcoe1G138400, Aqcoe6G086600, Aqcoe1G472100,
Aqcoe5G182400, Aqcoe2G238800, Aqcoe4G050800, Aqcoe7G159900, Aqcoe1G486000, Aqcoe2G192700, Aqcoe6G002900, Aqcoe5G050300, Aqcoe2G355600, Aqcoe4G138700, Aqcoe1G288000, Aqcoe3G100900, Aqcoe5G352100, Aqcoe2G401900, Aqcoe3G051200, Aqcoe2G088900, Aqcoe6G128300, Aqcoe1G474300, Aqcoe7G337300, Aqcoe5G294000, Aqcoe4G253800, Aqcoe2G175600, Aqcoe2G268600, Aqcoe5G188100, Aqcoe4G038800,
Aqcoe6G183600, Aqcoe5G156400, Aqcoe2G193000, Aqcoe7G215100, Aqcoe5G331000, Aqcoe1G155300, Aqcoe3G292500, Aqcoe4G176800, Aqcoe7G032400, Aqcoe7G111600, Aqcoe3G062100, Aqcoe3G345700, Aqcoe7G340200, Aqcoe7G186600, Aqcoe2G412900, Aqcoe1G177200, Aqcoe7G256000, Aqcoe5G475700, Aqcoe1G272100, Aqcoe3G266300, Aqcoe1G473600, Aqcoe4G007700, Aqcoe5G201500, Aqcoe7G398700, Aqcoe6G250700,
Aqcoe4G169500, Aqcoe1G149700, Aqcoe7G343800, Aqcoe6G324100, Aqcoe1G124800, Aqcoe5G118400, Aqcoe5G372500, Aqcoe1G342200, Aqcoe7G254200, Aqcoe4G182300, Aqcoe7G367600, Aqcoe2G221600, Aqcoe1G072600, Aqcoe5G015800, Aqcoe7G221900, Aqcoe5G156200, Aqcoe2G210100, Aqcoe2G053900, Aqcoe1G346900, Aqcoe1G000400, Aqcoe3G366800, Aqcoe7G181700, Aqcoe5G038000, Aqcoe1G254500, Aqcoe5G075800,
Aqcoe3G101600, Aqcoe1G292400, Aqcoe7G138800, Aqcoe0041s0004, Aqcoe3G322100, Aqcoe3G239800, Aqcoe7G436900, Aqcoe2G361400, Aqcoe7G365900, Aqcoe5G214300, Aqcoe7G247300, Aqcoe3G356800, Aqcoe7G296400, Aqcoe1G328300, Aqcoe1G467000, Aqcoe6G293600, Aqcoe3G195300, Aqcoe6G098500, Aqcoe1G091600, Aqcoe1G383900, Aqcoe6G214000, Aqcoe6G214200, Aqcoe2G016200, Aqcoe4G262700, Aqcoe7G202900,
Aqcoe1G161200, Aqcoe6G265900, Aqcoe5G410700, Aqcoe5G444600, Aqcoe4G095400, Aqcoe6G053000, Aqcoe6G291300, Aqcoe7G248800, Aqcoe7G182500, Aqcoe7G204100, Aqcoe1G309000, Aqcoe1G109100, Aqcoe2G078400, Aqcoe2G360700, Aqcoe3G098000, Aqcoe6G108100, Aqcoe1G314900, Aqcoe2G157000, Aqcoe6G092400, Aqcoe3G327900, Aqcoe2G364900, Aqcoe1G296100, Aqcoe7G093200, Aqcoe3G185800, Aqcoe4G295300,
Aqcoe1G135800, Aqcoe7G154000, Aqcoe3G024300, Aqcoe2G438800, Aqcoe5G062100, Aqcoe4G182700, Aqcoe3G442900, Aqcoe3G306700, Aqcoe3G299600, Aqcoe5G068600, Aqcoe7G216400, Aqcoe1G042400, Aqcoe2G354000, Aqcoe5G130200, Aqcoe6G314600, Aqcoe6G122400, Aqcoe5G087100, Aqcoe3G365600, Aqcoe1G059000, Aqcoe5G254500, Aqcoe2G102000, Aqcoe7G058500, Aqcoe5G397300, Aqcoe3G181700, Aqcoe6G201200,
Aqcoe2G324000, Aqcoe3G009600, Aqcoe2G184700, Aqcoe3G312700, Aqcoe3G097000, Aqcoe4G178000, Aqcoe3G194700, Aqcoe2G034000, Aqcoe1G148300, Aqcoe7G412600, Aqcoe1G215500, Aqcoe1G175200, Aqcoe3G201300, Aqcoe2G098600, Aqcoe4G244500, Aqcoe7G006100, Aqcoe7G034300, Aqcoe5G125900, Aqcoe4G084800, Aqcoe1G161300, Aqcoe3G028900, Aqcoe6G015500, Aqcoe6G028000, Aqcoe2G438100, Aqcoe6G008300,
Aqcoe2G297400, Aqcoe7G273100, Aqcoe2G240400, Aqcoe7G234900, Aqcoe3G419700, Aqcoe6G209900, Aqcoe5G120000, Aqcoe1G080900, Aqcoe6G273300, Aqcoe7G139300, Aqcoe6G183400, Aqcoe6G043700, Aqcoe1G205300, Aqcoe1G117200, Aqcoe1G299600, Aqcoe4G027300, Aqcoe7G000300, Aqcoe7G247100, Aqcoe3G206100, Aqcoe6G240400, Aqcoe1G049100, Aqcoe4G074000, Aqcoe7G111200, Aqcoe4G234500, Aqcoe1G250800,
Aqcoe2G123000, Aqcoe5G373100, Aqcoe3G010000, Aqcoe1G016600, Aqcoe4G219200, Aqcoe4G021300, Aqcoe1G487400, Aqcoe3G429100, Aqcoe7G270500, Aqcoe5G269800, Aqcoe7G014600, Aqcoe2G199000, Aqcoe2G346900, Aqcoe6G284300, Aqcoe5G005000, Aqcoe2G414100, Aqcoe2G005700, Aqcoe5G192300, Aqcoe3G012700, Aqcoe1G484900, Aqcoe4G020000, Aqcoe7G278200, Aqcoe1G199100, Aqcoe5G156300, Aqcoe4G009900,
Aqcoe6G296200, Aqcoe1G322100, Aqcoe1G058200, Aqcoe6G279300, Aqcoe3G061300, Aqcoe1G282400, Aqcoe5G452100, Aqcoe1G476100, Aqcoe5G465000, Aqcoe2G343600, Aqcoe0017s0005, Aqcoe7G259600, Aqcoe7G286500, Aqcoe4G235200, Aqcoe1G273600, Aqcoe6G069700, Aqcoe5G444700, Aqcoe7G001500, Aqcoe3G168500, Aqcoe7G313500, Aqcoe2G227500, Aqcoe6G325700, Aqcoe5G002300, Aqcoe4G076100, Aqcoe4G001700,
Aqcoe1G454100, Aqcoe7G239500, Aqcoe2G320400, Aqcoe6G019500, Aqcoe7G413200, Aqcoe7G041500, Aqcoe7G204300, Aqcoe6G240900, Aqcoe4G025300, Aqcoe1G156100, Aqcoe6G145000, Aqcoe7G245200, Aqcoe2G390400, Aqcoe1G406800, Aqcoe6G261600, Aqcoe5G202400, Aqcoe5G178100, Aqcoe6G076400, Aqcoe6G112000, Aqcoe5G040100, Aqcoe6G200700, Aqcoe5G262200, Aqcoe1G028100, Aqcoe6G111600, Aqcoe4G242900,
Aqcoe1G345900, Aqcoe2G000700, Aqcoe6G305300, Aqcoe7G269600, Aqcoe2G045100, Aqcoe6G259700, Aqcoe3G233300, Aqcoe1G324000, Aqcoe5G113500, Aqcoe4G001100, Aqcoe1G353300, Aqcoe2G195000, Aqcoe2G408100, Aqcoe5G350400, Aqcoe7G087900, Aqcoe3G231300, Aqcoe4G194400, Aqcoe4G258000, Aqcoe1G103900, Aqcoe5G329700, Aqcoe7G250800, Aqcoe3G160400, Aqcoe7G107100, Aqcoe5G355800, Aqcoe6G289200,
Aqcoe2G337800, Aqcoe7G301900, Aqcoe7G343900, Aqcoe7G151800, Aqcoe1G397300, Aqcoe5G449400, Aqcoe4G116300, Aqcoe6G265200, Aqcoe7G091500, Aqcoe7G209500, Aqcoe3G207400, Aqcoe5G398100, Aqcoe2G350200, Aqcoe1G203600, Aqcoe5G000800, Aqcoe7G177100, Aqcoe5G435500, Aqcoe1G394500, Aqcoe7G055000, Aqcoe5G071100, Aqcoe1G379700, Aqcoe6G221400, Aqcoe1G323800, Aqcoe4G072600, Aqcoe7G081100,
Aqcoe1G478900, Aqcoe4G030000, Aqcoe7G336700, Aqcoe4G240800, Aqcoe2G415600, Aqcoe1G091400, Aqcoe1G296400, Aqcoe7G089600, Aqcoe1G398100, Aqcoe5G124600, Aqcoe3G260300, Aqcoe1G407600, Aqcoe2G290500, Aqcoe5G430000, Aqcoe1G085700, Aqcoe4G138800, Aqcoe3G194500, Aqcoe3G322200, Aqcoe7G412500, Aqcoe7G419000, Aqcoe7G430500, Aqcoe1G099500, Aqcoe7G297800, Aqcoe2G006200, Aqcoe6G027000,
Aqcoe0086s0001, Aqcoe5G474100, Aqcoe3G173500, Aqcoe6G297500, Aqcoe6G036400, Aqcoe1G320500, Aqcoe1G234200, Aqcoe1G291500, Aqcoe6G123700, Aqcoe2G216500, Aqcoe7G072600, Aqcoe5G381700, Aqcoe5G234500, Aqcoe4G239400, Aqcoe4G010400, Aqcoe4G279300, Aqcoe7G065300, Aqcoe4G202100, Aqcoe1G036200, Aqcoe6G296000, Aqcoe4G245200, Aqcoe3G179900, Aqcoe5G358400, Aqcoe3G108700, Aqcoe4G052900,
Aqcoe2G042300, Aqcoe6G024200, Aqcoe6G008400, Aqcoe2G238700, Aqcoe3G299500, Aqcoe2G293500, Aqcoe7G182400, Aqcoe2G408000, Aqcoe1G474000, Aqcoe3G406500, Aqcoe1G196200, Aqcoe6G173300, Aqcoe6G323900, Aqcoe3G079900, Aqcoe1G176100, Aqcoe1G138300, Aqcoe3G010100, Aqcoe5G353300, Aqcoe4G217000, Aqcoe1G287700, Aqcoe5G155700, Aqcoe7G242800, Aqcoe3G242300, Aqcoe6G280200, Aqcoe7G018000,
Aqcoe1G025700, Aqcoe7G416500, Aqcoe1G072900, Aqcoe5G224200, Aqcoe7G204200, Aqcoe6G313500, Aqcoe5G452000, Aqcoe7G282300, Aqcoe7G246400, Aqcoe2G119800, Aqcoe7G418900, Aqcoe7G016000, Aqcoe5G111400, Aqcoe6G313800, Aqcoe5G303000, Aqcoe3G124800, Aqcoe4G271400, Aqcoe7G399800, Aqcoe4G219000, Aqcoe1G132400, Aqcoe1G376300, Aqcoe4G071000, Aqcoe7G239800, Aqcoe1G167400, Aqcoe1G381100,
Aqcoe1G013500, Aqcoe6G019400, Aqcoe4G022200, Aqcoe2G237900, Aqcoe1G333300, Aqcoe3G255600, Aqcoe7G183000, Aqcoe7G143500, Aqcoe2G123200, Aqcoe2G167500, Aqcoe0008s0003, Aqcoe2G422000, Aqcoe6G005900, Aqcoe5G416600, Aqcoe7G369500, Aqcoe5G354300, Aqcoe2G421600, Aqcoe7G409200, Aqcoe2G212800, Aqcoe5G076700, Aqcoe2G097100, Aqcoe5G259900, Aqcoe4G270000, Aqcoe5G005100, Aqcoe5G224300,
Aqcoe2G099800, Aqcoe1G142600, Aqcoe4G101000, Aqcoe6G095500, Aqcoe2G258600, Aqcoe4G310500, Aqcoe1G055300, Aqcoe5G234400, Aqcoe3G209000, Aqcoe1G049600, Aqcoe1G065000, Aqcoe3G382400, Aqcoe5G388100, Aqcoe2G162000, Aqcoe6G286600, Aqcoe1G133400, Aqcoe0083s0001, Aqcoe7G223400, Aqcoe1G058800, Aqcoe3G011100, Aqcoe6G314700, Aqcoe7G238800, Aqcoe7G254100, Aqcoe2G392700, Aqcoe6G243800,
Aqcoe3G068000, Aqcoe1G260000, Aqcoe7G107000, Aqcoe0016s0003, Aqcoe6G063400, Aqcoe4G032500, Aqcoe1G205200, Aqcoe6G016600, Aqcoe7G303200, Aqcoe7G214400, Aqcoe1G435100, Aqcoe1G058300, Aqcoe2G102100, Aqcoe2G280500, Aqcoe5G194600, Aqcoe7G153100, Aqcoe6G301100, Aqcoe7G137700, Aqcoe2G076300, Aqcoe7G050600, Aqcoe5G194000, Aqcoe1G496700, Aqcoe3G033200, Aqcoe6G018000, Aqcoe3G285700,
Aqcoe5G319400, Aqcoe6G315800, Aqcoe3G160300, Aqcoe4G125600, Aqcoe1G002900, Aqcoe3G368200, Aqcoe2G153800, Aqcoe1G376500, Aqcoe7G254000, Aqcoe2G209700, Aqcoe3G014200, Aqcoe3G081200, Aqcoe6G068200, Aqcoe2G195800, Aqcoe6G008800, Aqcoe5G206200, Aqcoe3G061900, Aqcoe1G452500, Aqcoe6G279100, Aqcoe1G472200, Aqcoe5G477300, Aqcoe4G183900, Aqcoe3G021000, Aqcoe6G262700, Aqcoe3G173600,
Aqcoe3G002500, Aqcoe1G222200, Aqcoe6G047800, Aqcoe4G161600, Aqcoe1G081700, Aqcoe7G029300, Aqcoe1G109000, Aqcoe4G208600, Aqcoe4G140600, Aqcoe6G101400, Aqcoe1G205400, Aqcoe3G058200, Aqcoe7G073000, Aqcoe2G115500, Aqcoe3G442200, Aqcoe2G240700, Aqcoe7G296300, Aqcoe1G286000, Aqcoe2G131900, Aqcoe3G334100, Aqcoe6G257700, Aqcoe4G128300, Aqcoe6G077300, Aqcoe1G384300, Aqcoe6G246000,
Aqcoe6G280700, Aqcoe3G009300, Aqcoe3G165300, Aqcoe5G297500, Aqcoe5G224700, Aqcoe0018s0009, Aqcoe2G136600, Aqcoe1G501900, Aqcoe4G240900, Aqcoe2G324100, Aqcoe7G309500, Aqcoe5G293900, Aqcoe1G473300, Aqcoe6G271900, Aqcoe7G087400, Aqcoe2G197100, Aqcoe4G174800, Aqcoe6G161000, Aqcoe6G038500, Aqcoe6G143700, Aqcoe3G362700, Aqcoe5G164900, Aqcoe5G408400, Aqcoe7G106600, Aqcoe5G367500,
Aqcoe4G056500, Aqcoe7G437500, Aqcoe3G203700, Aqcoe6G111500, Aqcoe4G272000, Aqcoe5G354100, Aqcoe3G098300, Aqcoe7G151400, Aqcoe3G423400, Aqcoe1G254200, Aqcoe7G067600, Aqcoe3G279300, Aqcoe5G445000, Aqcoe1G016500, Aqcoe6G095600, Aqcoe2G226700, Aqcoe1G294100, Aqcoe7G111500, Aqcoe2G200200, Aqcoe1G481200, Aqcoe3G279400, Aqcoe2G232600, Aqcoe3G008800, Aqcoe5G429900, Aqcoe6G017500,
Aqcoe1G401500, Aqcoe3G250000, Aqcoe1G437300, Aqcoe6G183800, Aqcoe7G244800, Aqcoe1G416100, Aqcoe5G279800, Aqcoe3G322000, Aqcoe1G224400, Aqcoe5G241200, Aqcoe5G313000, Aqcoe3G215000, Aqcoe2G407000, Aqcoe7G272600, Aqcoe3G327500, Aqcoe5G367200, Aqcoe5G442800, Aqcoe6G312700, Aqcoe2G414500, Aqcoe6G283500, Aqcoe7G409300, Aqcoe1G152400, Aqcoe7G385600, Aqcoe7G151500, Aqcoe1G416000,
Aqcoe5G083000, Aqcoe1G394600, Aqcoe7G074800, Aqcoe1G222500, Aqcoe1G193700, Aqcoe3G115100, Aqcoe5G029900, Aqcoe6G208500, Aqcoe3G005500, Aqcoe3G423700, Aqcoe3G107500, Aqcoe7G176500, Aqcoe5G049400, Aqcoe4G139500, Aqcoe4G230200, Aqcoe2G411200, Aqcoe1G025800, Aqcoe4G253300, Aqcoe3G306800, Aqcoe0088s0003, Aqcoe6G037400, Aqcoe7G238900, Aqcoe4G128500, Aqcoe7G075400, Aqcoe5G253900,
Aqcoe5G029800, Aqcoe6G061800, Aqcoe4G229100, Aqcoe4G175300, Aqcoe3G165700, Aqcoe5G171000, Aqcoe2G437600, Aqcoe7G090300, Aqcoe6G086800, Aqcoe2G364000, Aqcoe7G442900, Aqcoe1G022800, Aqcoe0370s0001, Aqcoe2G015600, Aqcoe5G339100, Aqcoe2G367400, Aqcoe2G113600, Aqcoe2G381800, Aqcoe7G110600, Aqcoe6G027700, Aqcoe1G001400, Aqcoe1G193800, Aqcoe1G198300, Aqcoe1G499300, Aqcoe1G183000,
Aqcoe1G494900, Aqcoe6G289100, Aqcoe5G307800, Aqcoe6G252600, Aqcoe4G107400, Aqcoe1G330100, Aqcoe7G044200, Aqcoe4G150400, Aqcoe2G283300, Aqcoe7G425600, Aqcoe3G273600, Aqcoe0079s0002, Aqcoe5G146700, Aqcoe4G183800, Aqcoe3G310600, Aqcoe7G216700, Aqcoe1G501800, Aqcoe1G428400, Aqcoe2G099900, Aqcoe2G004200, Aqcoe1G070600, Aqcoe7G390800, Aqcoe1G289500, Aqcoe6G162800, Aqcoe1G392900,
Aqcoe3G123400, Aqcoe3G215600, Aqcoe1G363500, Aqcoe5G404200, Aqcoe5G044800, Aqcoe3G135400, Aqcoe3G219600, Aqcoe7G313200, Aqcoe4G237800, Aqcoe3G339700, Aqcoe4G090700, Aqcoe4G238900, Aqcoe6G108500, Aqcoe1G321300, Aqcoe7G420800, Aqcoe5G266000, Aqcoe3G108600, Aqcoe6G264000, Aqcoe2G031100, Aqcoe1G035800, Aqcoe7G007100, Aqcoe6G303600, Aqcoe3G080300, Aqcoe6G317700, Aqcoe7G396800,
Aqcoe1G081200, Aqcoe1G003100, Aqcoe4G308800, Aqcoe0573s0001, Aqcoe5G380900, Aqcoe2G191500, Aqcoe0434s0001, Aqcoe5G233600, Aqcoe6G086500, Aqcoe3G105400, Aqcoe1G436300, Aqcoe4G313600, Aqcoe1G172400, Aqcoe1G156200, Aqcoe6G328700, Aqcoe6G099100, Aqcoe4G185200, Aqcoe7G013600, Aqcoe1062s0001, Aqcoe6G137000, Aqcoe5G318200, Aqcoe6G115200, Aqcoe1G251700, Aqcoe4G308000, Aqcoe3G208700,
Aqcoe1G370600, Aqcoe7G065100, Aqcoe1G363600, Aqcoe3G243200, Aqcoe6G261800, Aqcoe3G167900, Aqcoe1G460700, Aqcoe6G318700, Aqcoe5G190400, Aqcoe7G100400, Aqcoe1G499100, Aqcoe5G053900, Aqcoe5G372400, Aqcoe2G166200, Aqcoe6G136600, Aqcoe5G266600, Aqcoe4G138200, Aqcoe2G292300, Aqcoe7G434500, Aqcoe3G159900, Aqcoe5G232000, Aqcoe1G482000, Aqcoe5G107900, Aqcoe1G440100, Aqcoe2G297500,
Aqcoe5G123300, Aqcoe1G002500, Aqcoe2G224400, Aqcoe5G268600, Aqcoe7G059600, Aqcoe4G128700, Aqcoe2G402200, Aqcoe4G242800, Aqcoe5G230200, Aqcoe3G188900, Aqcoe7G359500, Aqcoe4G021900, Aqcoe5G249000, Aqcoe5G431600, Aqcoe4G091900, Aqcoe6G296300, Aqcoe4G238500, Aqcoe7G414300, Aqcoe6G054900, Aqcoe4G190400, Aqcoe2G046100, Aqcoe5G180900, Aqcoe2G041700, Aqcoe7G245300, Aqcoe6G052900,
Aqcoe3G293000, Aqcoe2G120000, Aqcoe4G090000, Aqcoe6G328600, Aqcoe2G317800, Aqcoe2G166500, Aqcoe5G292800, Aqcoe2G010200, Aqcoe5G087900

Regulon: Aqcoe3G269000 targets
